Heme biosynthesis in Parvularcula bermudensis HTCC2503

Genome GCF_000152825.2 (Alphaproteobacteria); 10 of 14 orthologous groups present.

- GlnS, Glutamyl-tRNA synthetase (COG0008; EC 6.1.1.17): PB2503_RS02730 (WP_202944401.1, 326 aa), PB2503_RS09620 (WP_013301062.1, 450 aa), PB2503_RS12245 (WP_013301567.1, 465 aa)
  tRNA(Glu) + L-glutamate + ATP = L-glutamyl-tRNA(Glu) + AMP + diphosphate
- HemB, Delta-aminolevulinic acid dehydratase (porphobilinogen synthase) (COG0113; EC 4.2.1.24): PB2503_RS00620 (WP_013299278.1, 338 aa)
  2 5-aminolevulinate = porphobilinogen + 2 H2O + H(+)
- HemC, Porphobilinogen deaminase (COG0181; EC 2.5.1.61): PB2503_RS02545 (WP_013299653.1, 324 aa)
  4 porphobilinogen + H2O = hydroxymethylbilane + 4 NH4(+)
- HemD, Uroporphyrinogen-III synthase (COG1587; EC 4.2.1.75): PB2503_RS02550 (WP_013299654.1, 237 aa)
  hydroxymethylbilane = uroporphyrinogen III + H2O
- HemE, Uroporphyrinogen-III decarboxylase (COG0407; EC 4.1.1.37): PB2503_RS03925 (WP_013299927.1, 340 aa)
  uroporphyrinogen III + 4 H(+) = coproporphyrinogen III + 4 CO2
- HemF, Coproporphyrinogen III oxidase, oxygen-dependent (COG0408; EC 1.3.3.3): PB2503_RS09995 (WP_013301136.1, 294 aa)
  coproporphyrinogen III + O2 + 2 H(+) = protoporphyrinogen IX + 2 CO2 + 2 H2O
- HemN, Coproporphyrinogen III oxidase, SAM-dependent (COG0635; EC 1.3.98.3): PB2503_RS02500 (WP_013299644.1, 376 aa)
  coproporphyrinogen III + 2 S-adenosyl-L-methionine = protoporphyrinogen IX + 2 5'-deoxyadenosine + 2 L-methionine + 2 CO2
- HemJ, Protoporphyrinogen oxidase HemJ (COG1981; EC 1.3.99.-): PB2503_RS03930 (WP_013299928.1, 146 aa)
- HemH, Protoheme ferro-lyase (ferrochelatase) (COG0276; EC 4.99.1.1): PB2503_RS03995 (WP_041534885.1, 346 aa)
- CysG2, Siroheme synthase (precorrin-2 oxidase/ferrochelatase domain) (COG1648; EC 1.3.1.76): PB2503_RS04485 (WP_013300041.1, 468 aa)
  precorrin-2 + NAD(+) = sirohydrochlorin + NADH + 2 H(+)
Not found in this genome: HemA (COG0373), HemL (COG0001), FldA (COG0716), HemY (COG1232)
